Organism: Budvicia aquatica. Proteins placed by automatic annotation (unreviewed entries).

Sub-pathway: agmatine from L-arginine
Step 1 of 1: arginine decarboxylase (EC 4.1.1.19). Genes: speA (CRN84_24120, A0A2C6DLR5)
  L-arginine + H(+) = agmatine + CO2 [RHEA:17641]

Pathway: agmatine biosynthesis (amine and polyamine biosynthesis) in Budvicia aquatica.
